Organism: Candidatus Tokpelaia hoelldoblerii, genome GCA_002005325.1 (Alphaproteobacteria); 3 of 12 orthologous groups of one pathway present.

- MenH, 2-succinyl-6-hydroxy-2,4-cyclohexadiene-1-carboxylate synthase (COG0596; EC 4.2.99.20): BHV28_00580 (AQS40784.1, 253 aa), BHV28_10180 (AQS41712.1, 259 aa)
  5-enolpyruvoyl-6-hydroxy-2-succinyl-cyclohex-3-ene-1-carboxylate = (1R,6R)-6-hydroxy-2-succinyl-cyclohexa-2,4-diene-1-carboxylate + pyruvate
- MenE/FadK, O-succinylbenzoic acid-CoA ligase (COG0318; EC 6.2.1.26): BHV28_14310 (AQS42114.1, 1127 aa)
  2-succinylbenzoate + ATP + CoA = 2-succinylbenzoyl-CoA + AMP + diphosphate
- FadM, 1,4-dihydroxy-2-naphthoyl-CoA hydrolase (COG0824; EC 3.1.2.28): BHV28_01950 (AQS40918.1, 217 aa)
  1,4-dihydroxy-2-naphthoyl-CoA + H2O = 1,4-dihydroxy-2-naphthoate + CoA + H(+)
Not found in this genome: MenF (COG1169), MenD (COG1165), MenC (COG1441), MenB (COG0447), MenA (COG1575), MqnA (COG1427), Add (COG1816), MtnN (COG0775), MqnD (COG2107)

Pathway or system: Menaquinone biosynthesis.
